Organism: Cardamine hirsuta
Source: MapMan bin assignment (PLAZA 5.0)

Genes assigned to this bin (1):
- CARHR100200

MapMan bin: Coenzyme metabolism > thiamine pyrophosphate biosynthesis > thiazole biosynthesis > hydoxyethylthiazole kinase
Identifier: 7.2.2.2
Parent bin: Coenzyme metabolism > thiamine pyrophosphate biosynthesis > thiazole biosynthesis
